EMBL GEMs Streptomyces aidingensis CGMCC 4 5739: Folate Metabolism
Organism: Streptomyces aidingensis CGMCC 4 5739
11 reactions and 10 genes.
The model file names no subsystems; reactions are grouped by the subsystem or pathway that their identifiers have in BiGG, VMH, KEGG or MetaCyc, so a group may be only a fragment of its pathway.

1. Glycolaldehyde dehydrogenase, EC 1.2.1.21
   Glycolaldehyde + H2O + NAD+ -> Glycolate + 2 H+ + NADH  (cytosol)
   Genes: WP_093836763.1 or WP_093840344.1

2. 2-amino-4-hydroxy-6-hydroxymethyldihydropteridine diphosphokinase
   ATP + 2 Amino 4 hydroxy 6 hydroxymethyl 7 8 dihydropteridine -> AMP + H+ + 2 Amino 4 hydroxy 6 hydroxymethyl 7 8 dihydropteridine diphosphate  (cytosol)
   Genes: WP_093840439.1

3. Dihydropteroate synthase, EC 2.5.1.15
   4-Aminobenzoate + 2 Amino 4 hydroxy 6 hydroxymethyl 7 8 dihydropteridine diphosphate -> Dihydropteroate + Diphosphate  (cytosol)
   Genes: WP_093836887.1 or WP_093840439.1 or WP_093840441.1

4. Formyltetrahydrofolate deformylase, EC 3.5.1.10
   10-Formyltetrahydrofolate + H2O -> Formate + H+ + 5,6,7,8-Tetrahydrofolate  (cytosol)
   Genes: WP_093837611.1

5. Glycine Cleavage System, EC 2.1.2.10
   Glycine + NAD+ + 5,6,7,8-Tetrahydrofolate -> CO2 + 5,10-Methylenetetrahydrofolate + NADH + Ammonium  (cytosol)
   Genes: WP_093839433.1

6. Methylenetetrahydrofolate dehydrogenase (NADP), EC 1.5.1.5
   5,10-Methylenetetrahydrofolate + NADP+ <-> 5,10-Methenyltetrahydrofolate + NADPH  (cytosol)
   Genes: WP_093836721.1

7. Methenyltetrahydrofolate cyclohydrolase, EC 3.5.4.9
   H2O + 5,10-Methenyltetrahydrofolate <-> 10-Formyltetrahydrofolate + H+  (cytosol)
   Genes: WP_093836721.1

8. Methylenetetrahydrofolate dehydrogenase  NAD, EC 1.5.1.15
   5,10-Methylenetetrahydrofolate + NAD+ -> 5,10-Methenyltetrahydrofolate + NADH  (cytosol)
   Genes: WP_093836721.1 or WP_093838340.1

9. 5,10-methylenetetrahydrofolate reductase (NADH), EC 1.5.1.20
   2 H+ + 5,10-Methylenetetrahydrofolate + NADH -> 5-Methyltetrahydrofolate + NAD+  (cytosol)
   Genes: WP_093838821.1

10. 5,10-methylenetetrahydrofolate reductase (NADH), EC 1.5.1.20
   H+ + 5,10-Methylenetetrahydrofolate + NADH -> 5-Methyltetrahydrofolate + NAD+  (cytosol)
   Genes: WP_093838821.1

11. 5 10 methylenetetrahydrofolatereductase  NADPH, EC 1.5.1.20
   2 H+ + 5,10-Methylenetetrahydrofolate + NADPH -> 5-Methyltetrahydrofolate + NADP+  (cytosol)
   Genes: WP_093838821.1

Genes: WP_093836887.1, WP_093840439.1, WP_093840441.1, WP_093837611.1, WP_093836763.1, WP_093840344.1, WP_093839433.1, WP_093836721.1, WP_093838340.1, WP_093838821.1